L-lysine degradation via saccharopine pathway in Parvibaculum lavamentivorans DS-1

Class: Amino-acid degradation. Proteins placed by automatic annotation (unreviewed entries).

Sub-pathway: glutaryl-CoA from L-lysine
Step 6 of 6: dihydrolipoyllysine-residue succinyltransferase (EC 2.3.1.61). Genes: Plav_1455 (A7HT42)
  N(6)-[(R)-dihydrolipoyl]-L-lysyl-[protein] + succinyl-CoA = N(6)-[(R)-S(8)-succinyldihydrolipoyl]-L-lysyl-[protein] + CoA [RHEA:15213]
